Protein glycosylation in Sistotremastrum suecicum HHB10207 ss-3

Class: Protein modification. Proteins placed by automatic annotation (unreviewed entries).

Member: UDP-N-acetylglucosamine--dolichyl-phosphate N-acetylglucosaminephosphotransferase (EC 2.7.8.15). Genes: SISSUDRAFT_1041283 (A0A166HFN9)
  a di-trans,poly-cis-dolichyl phosphate + UDP-N-acetyl-alpha-D-glucosamine = an N-acetyl-alpha-D-glucosaminyl-diphospho-di-trans,poly-cis-dolichol + UMP [RHEA:13289]
Member: dolichyldiphosphatase (EC 3.6.1.43). Genes: SISSUDRAFT_981493 (A0A166GHX2)
  a di-trans,poly-cis-dolichyl diphosphate + H2O = a di-trans,poly-cis-dolichyl phosphate + phosphate + H(+) [RHEA:14385]
Member: dolichyl-phosphate-mannose--protein mannosyltransferase (EC 2.4.1.109). Genes: SISSUDRAFT_993348 (A0A165YE66)
  a di-trans,poly-cis-dolichyl beta-D-mannosyl phosphate + L-seryl-[protein] = 3-O-(alpha-D-mannosyl)-L-seryl-[protein] + a di-trans,poly-cis-dolichyl phosphate + H(+) [RHEA:17377]
  a di-trans,poly-cis-dolichyl beta-D-mannosyl phosphate + L-threonyl-[protein] = 3-O-(alpha-D-mannosyl)-L-threonyl-[protein] + a di-trans,poly-cis-dolichyl phosphate + H(+) [RHEA:53396]
Member: dolichyl-phosphate beta-D-mannosyltransferase (EC 2.4.1.83). Genes: SISSUDRAFT_990575 (A0A166ALN7)
  a di-trans,poly-cis-dolichyl phosphate + GDP-alpha-D-mannose = a di-trans,poly-cis-dolichyl beta-D-mannosyl phosphate + GDP [RHEA:21184]
Member: dolichyl-diphosphooligosaccharide--protein glycotransferase (EC 2.4.99.18). Genes: SISSUDRAFT_1112903 (A0A166GHN6)
  a di-trans,poly-cis-dolichyl diphosphooligosaccharide + L-asparaginyl-[protein] = N(4)-(oligosaccharide-(1->4)-N-acetyl-beta-D-glucosaminyl-(1->4)-N-acetyl-beta-D-glucosaminyl)-L-asparaginyl-[protein] + a di-trans,poly-cis-dolichyl diphosphate + H(+) [RHEA:22980]
Member: GDP-Man:Man1GlcNAc2-PP-dolichol alpha-1,3-mannosyltransferase (EC 2.4.1.132); GDP-Man:Man2GlcNAc2-PP-dolichol alpha-1,6-mannosyltransferase (EC 2.4.1.257). Genes: SISSUDRAFT_1063008 (A0A166C8Z0)
  a beta-D-Man-(1->4)-beta-D-GlcNAc-(1->4)-alpha-D-GlcNAc-diphospho-di-trans,poly-cis-dolichol + GDP-alpha-D-mannose = an alpha-D-Man-(1->3)-beta-D-Man-(1->4)-beta-D-GlcNAc-(1->4)-alpha-D-GlcNAc-diphospho-di-trans,poly-cis-dolichol + GDP + H(+) [RHEA:29515]
  an alpha-D-Man-(1->3)-beta-D-Man-(1->4)-beta-D-GlcNAc-(1->4)-alpha-D-GlcNAc-diphospho-di-trans,poly-cis-dolichol + GDP-alpha-D-mannose = an alpha-D-Man-(1->3)-[alpha-D-Man-(1->6)]-beta-D-Man-(1->4)-beta-D-GlcNAc-(1->4)-alpha-D-GlcNAc-diphospho-di-trans,poly-cis-dolichol + GDP + H(+) [RHEA:29519]
Member: GDP-Man:Man3GlcNAc2-PP-dolichol alpha-1,2-mannosyltransferase (EC 2.4.1.131). Genes: SISSUDRAFT_984138 (A0A166ETQ1)
  an alpha-D-Man-(1->3)-[alpha-D-Man-(1->6)]-beta-D-Man-(1->4)-beta-D-GlcNAc-(1->4)-alpha-D-GlcNAc-diphospho-di-trans,poly-cis-dolichol + 2 GDP-alpha-D-mannose = an alpha-D-Man-(1->2)-alpha-D-Man-(1->2)-alpha-D-Man-(1->3)-[alpha-D-Man-(1->6)]-beta-D-Man-(1->4)-beta-D-GlcNAc-(1->4)-alpha-D-GlcNAc-diphospho-di-trans,poly-cis-dolichol + 2 GDP + 2 H(+) [RHEA:29523]
Member: dolichyl-P-Man:Man5GlcNAc2-PP-dolichol alpha-1,3-mannosyltransferase (EC 2.4.1.258). Genes: SISSUDRAFT_977481 (A0A166ISQ6)
  an alpha-D-Man-(1->2)-alpha-D-Man-(1->2)-alpha-D-Man-(1->3)-[alpha-D-Man-(1->6)]-beta-D-Man-(1->4)-beta-D-GlcNAc-(1->4)-alpha-D-GlcNAc-diphospho-di-trans,poly-cis-dolichol + a di-trans,poly-cis-dolichyl beta-D-mannosyl phosphate = an alpha-D-Man-(1->2)-alpha-D-Man-(1->2)-alpha-D-Man-(1->3)-[alpha-D-Man-(1->3)-alpha-D-Man-(1->6)]-beta-D-Man-(1->4)-beta-D-GlcNAc-(1->4)-alpha-D-GlcNAc-diphospho-di-trans,poly-cis-dolichol + a di-trans,poly-cis-dolichyl phosphate + H(+) [RHEA:29527]
Member: dolichyl-P-Man:Man7GlcNAc2-PP-dolichol alpha-1,6-mannosyltransferase (EC 2.4.1.260). Genes: SISSUDRAFT_1041833 (A0A166H067)
  an alpha-D-Man-(1->2)-alpha-D-Man-(1->2)-alpha-D-Man-(1->3)-[alpha-D-Man-(1->2)-alpha-D-Man-(1->3)-alpha-D-Man-(1->6)]-beta-D-Man-(1->4)-beta-D-GlcNAc-(1->4)-alpha-D-GlcNAc-diphospho-di-trans,poly-cis-dolichol + a di-trans,poly-cis-dolichyl beta-D-mannosyl phosphate = an alpha-D-Man-(1->2)-alpha-D-Man-(1->2)-alpha-D-Man-(1->3)-[alpha-D-Man-(1->2)-alpha-D-Man-(1->3)-[alpha-D-Man-(1->6)]-alpha-D-Man-(1->6)]-beta-D-Man-(1->4)-beta-D-GlcNAc-(1->4)-alpha-D-GlcNAc-diphospho-di-trans,poly-cis-dolichol + a di-trans,poly-cis-dolichyl phosphate + H(+) [RHEA:29535]
Member: dolichyl-P-Glc:Glc1Man9GlcNAc2-PP-dolichol alpha-1,3-glucosyltransferase (EC 2.4.1.265). Genes: SISSUDRAFT_979177 (A0A166HSP9)
  an alpha-D-Glc-(1->3)-alpha-D-Man-(1->2)-alpha-D-Man-(1->2)-alpha-D-Man-(1->3)-[alpha-D-Man-(1->2)-alpha-D-Man-(1->3)-[alpha-D-Man-(1->2)-alpha-D-Man-(1->6)]-alpha-D-Man-(1->6)]-beta-D-Man-(1->4)-beta-D-GlcNAc-(1->4)-alpha-D-GlcNAc-diphospho-di-trans,poly-cis-dolichol + a di-trans,poly-cis-dolichyl beta-D-glucosyl phosphate = an alpha-D-Glc-(1->3)-alpha-D-Glc-(1->3)-alpha-D-Man-(1->2)-alpha-D-Man-(1->2)-alpha-D-Man-(1->3)-[alpha-D-Man-(1->2)-alpha-D-Man-(1->3)-[alpha-D-Man-(1->2)-alpha-D-Man-(1->6)]-alpha-D-Man-(1->6)]-beta-D-Man-(1->4)-beta-D-GlcNAc-(1->4)-alpha-D-GlcNAc-diphospho-di-trans,poly-cis-dolichol + a di-trans,poly-cis-dolichyl phosphate + H(+) [RHEA:31307]
Member: ditrans,polycis-polyprenyl diphosphate synthase [(2E,6E)-farnesyl diphosphate specific] (EC 2.5.1.87). Genes: SISSUDRAFT_1129630 (A0A166CFM4)
  n isopentenyl diphosphate + (2E,6E)-farnesyl diphosphate = a di-trans,poly-cis-polyprenyl diphosphate + n diphosphate [RHEA:53008]
Member: dolichyl-phosphate-mannose--protein mannosyltransferase (EC 2.4.1.109). Genes: SISSUDRAFT_1045730 (A0A166EB29), SISSUDRAFT_977075 (A0A166IRP0)
  a di-trans,poly-cis-dolichyl beta-D-mannosyl phosphate + L-threonyl-[protein] = 3-O-(alpha-D-mannosyl)-L-threonyl-[protein] + a di-trans,poly-cis-dolichyl phosphate + H(+) [RHEA:53396]
  a di-trans,poly-cis-dolichyl beta-D-mannosyl phosphate + L-seryl-[protein] = 3-O-(alpha-D-mannosyl)-L-seryl-[protein] + a di-trans,poly-cis-dolichyl phosphate + H(+) [RHEA:17377]
Other members. Genes: SISSUDRAFT_992158 (A0A165ZCU8), SISSUDRAFT_991876 (A0A165ZL00), SISSUDRAFT_1026574 (A0A165ZMS4), SISSUDRAFT_1023913 (A0A166BSK0), SISSUDRAFT_1049021 (A0A166C2T0), SISSUDRAFT_1126695 (A0A166FYK1), SISSUDRAFT_1016591 (A0A166GVM0), SISSUDRAFT_1068731 (A0A166IMI6)
